ecHumanGEM (ecModels, model): Glycosphingolipid biosynthesis-lacto and neolacto series
Organism: Homo sapiens
161 reactions and 27 genes.

1. (No1)
   LacCer pool + UDP-N-acetylglucosamine + 5.0875e-08 prot_Q9BYG0 → H+ + lc3Cer + UDP  (cytosol)
   Genes: B3GNT5

2. (arm)
   lc3Cer + UDP-galactose → pmet_HMR_0860  (cytosol)
   Genes: B3GALT2 or B3GALT1 or B3GALT5

3. (No1)
   5.4616e-08 prot_O43825 + pmet_HMR_0860 → H+ + lc4Cer + UDP  (cytosol)
   Genes: B3GALT2

4. (arm)
   CMP-N-acetylneuraminate + lc4Cer → pmet_HMR_0861  (cytosol)
   Genes: ST3GAL4 or ST3GAL3

5. (No1)
   0.00047081 prot_Q11206 + pmet_HMR_0861 → 3-isoLM1 + CMP  (cytosol)
   Genes: ST3GAL4

6. (arm)
   3-isoLM1 + GDP-L-fucose → pmet_HMR_0862  (cytosol)
   Genes: FUT5 or FUT6 or FUT3

7. (No1)
   pmet_HMR_0862 + 3.4636e-05 prot_Q11128 → fuc-3-isoLM1 + GDP + H+  (cytosol)
   Genes: FUT5

8. (No2)
   pmet_HMR_0862 + 3.4636e-05 prot_P51993 → fuc-3-isoLM1 + GDP + H+  (cytosol)
   Genes: FUT6

9. (No3)
   pmet_HMR_0862 + 3.4636e-05 prot_P21217 → fuc-3-isoLM1 + GDP + H+  (cytosol)
   Genes: FUT3

10. (No2)
   pmet_HMR_0861 + 0.00047081 prot_Q11203 → 3-isoLM1 + CMP  (cytosol)
   Genes: ST3GAL3

11. (arm)
   GDP-L-fucose + lc4Cer → pmet_HMR_0863  (cytosol)
   Genes: FUT5 or FUT6 or FUT3

12. (No1)
   3.4636e-05 prot_Q11128 + pmet_HMR_0863 → fuc-Lc4Cer + GDP + H+  (cytosol)
   Genes: FUT5

13. (No2)
   3.4636e-05 prot_P51993 + pmet_HMR_0863 → fuc-Lc4Cer + GDP + H+  (cytosol)
   Genes: FUT6

14. (No3)
   3.4636e-05 prot_P21217 + pmet_HMR_0863 → fuc-Lc4Cer + GDP + H+  (cytosol)
   Genes: FUT3

15. (arm)
   GDP-L-fucose + lc4Cer → pmet_HMR_0864  (cytosol)
   Genes: FUT1 or FUT2

16. (No1)
   0.039683 prot_P19526 + pmet_HMR_0864 → GDP + H+ + IV2Fuc-Lc4Cer  (cytosol)
   Genes: FUT1

17. HMR 0867, EC 2.4.1.40
   IV2Fuc-Lc4Cer + UDP-N-acetyl-D-galactosamine → H+ + type I A glycolipid + UDP  (cytosol)
   Genes: ABO

18. (arm)
   GDP-L-fucose + type I A glycolipid → pmet_HMR_0870  (cytosol)
   Genes: FUT5 or FUT6 or FUT3

19. (No1)
   3.4636e-05 prot_Q11128 + pmet_HMR_0870 → fucacgalfucgalacglcgalgluside heparan sulfate + GDP + H+  (cytosol)
   Genes: FUT5

20. (No2)
   3.4636e-05 prot_P51993 + pmet_HMR_0870 → fucacgalfucgalacglcgalgluside heparan sulfate + GDP + H+  (cytosol)
   Genes: FUT6

21. (No3)
   3.4636e-05 prot_P21217 + pmet_HMR_0870 → fucacgalfucgalacglcgalgluside heparan sulfate + GDP + H+  (cytosol)
   Genes: FUT3

22. Fucosylgalactoside 3-Alpha-Galactosyltransferase, EC 2.4.1.37
   IV2Fuc-Lc4Cer + UDP-galactose → H+ + type I B glycolipid + UDP  (cytosol)
   Genes: ABO

23. (reversible) (arm)
   GDP-L-fucose + type I B glycolipid → pmet_HMR_0873_REV  (cytosol)
   Genes: FUT5 or FUT6 or FUT3

24. (reversible) (No1)
   3.4636e-05 prot_Q11128 + pmet_HMR_0873_REV → G00040 + GDP + H+  (cytosol)
   Genes: FUT5

25. (arm)
   G00040 + GDP + H+ → pmet_HMR_0873  (cytosol)
   Genes: FUT5 or FUT6 or FUT3

26. (No1)
   3.4636e-05 prot_Q11128 + pmet_HMR_0873 → GDP-L-fucose + type I B glycolipid  (cytosol)
   Genes: FUT5

27. (arm)
   G00038 + GDP-L-fucose → pmet_HMR_0866  (cytosol)
   Genes: FUT1 or FUT2

28. (No1)
   0.039683 prot_P19526 + pmet_HMR_0866 → GDP + H+ + type I B glycolipid  (cytosol)
   Genes: FUT1

29. (No2)
   0.039683 prot_Q10981 + pmet_HMR_0866 → GDP + H+ + type I B glycolipid  (cytosol)
   Genes: FUT2

30. (arm)
   GDP-L-fucose + IV2Fuc-Lc4Cer → pmet_HMR_0871  (cytosol)
   Genes: FUT5 or FUT6 or FUT3

31. (No1)
   3.4636e-05 prot_Q11128 + pmet_HMR_0871 → GDP + H+ + IV2Fuc,III4Fuc-Lc4Cer  (cytosol)
   Genes: FUT5

32. (No2)
   3.4636e-05 prot_P51993 + pmet_HMR_0871 → GDP + H+ + IV2Fuc,III4Fuc-Lc4Cer  (cytosol)
   Genes: FUT6

33. (No3)
   3.4636e-05 prot_P21217 + pmet_HMR_0871 → GDP + H+ + IV2Fuc,III4Fuc-Lc4Cer  (cytosol)
   Genes: FUT3

34. (arm)
   GDP-L-fucose + sialyl-3-paragloboside → pmet_HMR_0878  (cytosol)
   Genes: FUT9 or FUT7 or FUT4

35. (No1)
   0.039683 prot_Q9Y231 + pmet_HMR_0878 → GDP + H+ + IV3NeuAc,III3Fuc-nLc4Cer  (cytosol)
   Genes: FUT9

36. (No2)
   0.039683 prot_Q11130 + pmet_HMR_0878 → GDP + H+ + IV3NeuAc,III3Fuc-nLc4Cer  (cytosol)
   Genes: FUT7

37. (No3)
   0.039683 prot_P22083 + pmet_HMR_0878 → GDP + H+ + IV3NeuAc,III3Fuc-nLc4Cer  (cytosol)
   Genes: FUT4

38. (arm)
   GDP-L-fucose + nLc5Cer(G00051) → pmet_HMR_0880  (cytosol)
   Genes: FUT1 or FUT2

39. (No1)
   0.039683 prot_P19526 + pmet_HMR_0880 → GDP + H+ + type II B antigen  (cytosol)
   Genes: FUT1

40. (No2)
   0.039683 prot_Q10981 + pmet_HMR_0880 → GDP + H+ + type II B antigen  (cytosol)
   Genes: FUT2

41. (arm)
   GDP-L-fucose + IV2Fuc-nLc4Cer → pmet_HMR_0882  (cytosol)
   Genes: FUT9 or FUT7 or FUT4

42. (No1)
   0.039683 prot_Q9Y231 + pmet_HMR_0882 → GDP + H+ + III3,IV2Fuc-nLc4Cer  (cytosol)
   Genes: FUT9

43. (No2)
   0.039683 prot_Q11130 + pmet_HMR_0882 → GDP + H+ + III3,IV2Fuc-nLc4Cer  (cytosol)
   Genes: FUT7

44. (No3)
   0.039683 prot_P22083 + pmet_HMR_0882 → GDP + H+ + III3,IV2Fuc-nLc4Cer  (cytosol)
   Genes: FUT4

45. (arm)
   GDP-L-fucose + paragloboside → pmet_HMR_0883  (cytosol)
   Genes: FUT1 or FUT2

46. (No1)
   0.039683 prot_P19526 + pmet_HMR_0883 → GDP + H+ + IV2Fuc-nLc4Cer  (cytosol)
   Genes: FUT1

47. HMR_0881, EC 2.4.1.37
   IV2Fuc-nLc4Cer + UDP-galactose → H+ + type II B antigen + UDP  (cytosol)
   Genes: ABO

48. HMR_0884, EC 2.4.1.40
   IV2Fuc-nLc4Cer + UDP-N-acetyl-D-galactosamine → H+ + type II A antigen + UDP  (cytosol)
   Genes: ABO

49. HMR_0885, EC 2.4.1.-
   type II A antigen + UDP-galactose → G00057 + H+ + UDP  (cytosol)

50. (arm)
   G00057 + GDP-L-fucose → pmet_HMR_0886  (cytosol)
   Genes: FUT1 or FUT2

51. (No1)
   0.039683 prot_P19526 + pmet_HMR_0886 → GDP + H+ + type III H glycolipid  (cytosol)
   Genes: FUT1

52. HMR_0887, EC 2.4.1.40
   type III H glycolipid + UDP-N-acetyl-D-galactosamine → H+ + type III A glycolipid + UDP  (cytosol)
   Genes: ABO

53. (No2)
   0.039683 prot_Q10981 + pmet_HMR_0886 → GDP + H+ + type III H glycolipid  (cytosol)
   Genes: FUT2

54. (No2)
   0.039683 prot_Q10981 + pmet_HMR_0883 → GDP + H+ + IV2Fuc-nLc4Cer  (cytosol)
   Genes: FUT2

55. (arm)
   GDP-L-fucose + paragloboside → pmet_HMR_0888  (cytosol)
   Genes: FUT5 or FUT6 or FUT3 or FUT9 or FUT4

56. (No1)
   3.4636e-05 prot_Q11128 + pmet_HMR_0888 → GDP + H+ + III3Fuc-nLc4Cer  (cytosol)
   Genes: FUT5

57. (No2)
   3.4636e-05 prot_P51993 + pmet_HMR_0888 → GDP + H+ + III3Fuc-nLc4Cer  (cytosol)
   Genes: FUT6

58. (No3)
   3.4636e-05 prot_P21217 + pmet_HMR_0888 → GDP + H+ + III3Fuc-nLc4Cer  (cytosol)
   Genes: FUT3

59. (No4)
   0.039683 prot_Q9Y231 + pmet_HMR_0888 → GDP + H+ + III3Fuc-nLc4Cer  (cytosol)
   Genes: FUT9

60. (No5)
   0.039683 prot_P22083 + pmet_HMR_0888 → GDP + H+ + III3Fuc-nLc4Cer  (cytosol)
   Genes: FUT4

61. (arm)
   GDP-L-fucose + nLc8Cer → pmet_HMR_0893  (cytosol)
   Genes: FUT5 or FUT6 or FUT3 or FUT9 or FUT4

62. (No1)
   3.4636e-05 prot_Q11128 + pmet_HMR_0893 → G00084 + GDP + H+  (cytosol)
   Genes: FUT5

63. (arm)
   G00084 + GDP-L-fucose → pmet_HMR_0894  (cytosol)
   Genes: FUT5 or FUT6 or FUT3 or FUT9 or FUT4

64. (No1)
   3.4636e-05 prot_Q11128 + pmet_HMR_0894 → G00085 + GDP + H+  (cytosol)
   Genes: FUT5

65. (arm)
   G00085 + GDP-L-fucose → pmet_HMR_0895  (cytosol)
   Genes: FUT5 or FUT6 or FUT3 or FUT9 or FUT4

66. (No1)
   3.4636e-05 prot_Q11128 + pmet_HMR_0895 → G00086 + GDP + H+  (cytosol)
   Genes: FUT5

67. (No2)
   3.4636e-05 prot_P51993 + pmet_HMR_0895 → G00086 + GDP + H+  (cytosol)
   Genes: FUT6

68. (No3)
   3.4636e-05 prot_P21217 + pmet_HMR_0895 → G00086 + GDP + H+  (cytosol)
   Genes: FUT3

69. (No4)
   0.039683 prot_Q9Y231 + pmet_HMR_0895 → G00086 + GDP + H+  (cytosol)
   Genes: FUT9

70. (No5)
   0.039683 prot_P22083 + pmet_HMR_0895 → G00086 + GDP + H+  (cytosol)
   Genes: FUT4

71. (No2)
   3.4636e-05 prot_P51993 + pmet_HMR_0894 → G00085 + GDP + H+  (cytosol)
   Genes: FUT6

72. (No3)
   3.4636e-05 prot_P21217 + pmet_HMR_0894 → G00085 + GDP + H+  (cytosol)
   Genes: FUT3

73. (No4)
   0.039683 prot_Q9Y231 + pmet_HMR_0894 → G00085 + GDP + H+  (cytosol)
   Genes: FUT9

74. (No5)
   0.039683 prot_P22083 + pmet_HMR_0894 → G00085 + GDP + H+  (cytosol)
   Genes: FUT4

75. (No2)
   3.4636e-05 prot_P51993 + pmet_HMR_0893 → G00084 + GDP + H+  (cytosol)
   Genes: FUT6

76. (No3)
   3.4636e-05 prot_P21217 + pmet_HMR_0893 → G00084 + GDP + H+  (cytosol)
   Genes: FUT3

77. (No4)
   0.039683 prot_Q9Y231 + pmet_HMR_0893 → G00084 + GDP + H+  (cytosol)
   Genes: FUT9

78. (No5)
   0.039683 prot_P22083 + pmet_HMR_0893 → G00084 + GDP + H+  (cytosol)
   Genes: FUT4

79. (arm)
   GDP-L-fucose + nLc6Cer → pmet_HMR_0896  (cytosol)
   Genes: FUT5 or FUT6 or FUT3 or FUT9 or FUT4

80. (No1)
   3.4636e-05 prot_Q11128 + pmet_HMR_0896 → GDP + H+ + V3Fuc-nLc6Cer  (cytosol)
   Genes: FUT5

81. (arm)
   GDP-L-fucose + V3Fuc-nLc6Cer → pmet_HMR_0897  (cytosol)
   Genes: FUT5 or FUT6 or FUT3 or FUT9 or FUT4

82. (No1)
   3.4636e-05 prot_Q11128 + pmet_HMR_0897 → GDP + H+ + V3Fuc,III3Fuc-nLc6Cer  (cytosol)
   Genes: FUT5

83. (No2)
   3.4636e-05 prot_P51993 + pmet_HMR_0897 → GDP + H+ + V3Fuc,III3Fuc-nLc6Cer  (cytosol)
   Genes: FUT6

84. (No3)
   3.4636e-05 prot_P21217 + pmet_HMR_0897 → GDP + H+ + V3Fuc,III3Fuc-nLc6Cer  (cytosol)
   Genes: FUT3

85. (No4)
   0.039683 prot_Q9Y231 + pmet_HMR_0897 → GDP + H+ + V3Fuc,III3Fuc-nLc6Cer  (cytosol)
   Genes: FUT9

86. (No5)
   0.039683 prot_P22083 + pmet_HMR_0897 → GDP + H+ + V3Fuc,III3Fuc-nLc6Cer  (cytosol)
   Genes: FUT4

87. (No2)
   3.4636e-05 prot_P51993 + pmet_HMR_0896 → GDP + H+ + V3Fuc-nLc6Cer  (cytosol)
   Genes: FUT6

88. (No3)
   3.4636e-05 prot_P21217 + pmet_HMR_0896 → GDP + H+ + V3Fuc-nLc6Cer  (cytosol)
   Genes: FUT3

89. (No4)
   0.039683 prot_Q9Y231 + pmet_HMR_0896 → GDP + H+ + V3Fuc-nLc6Cer  (cytosol)
   Genes: FUT9

90. (No5)
   0.039683 prot_P22083 + pmet_HMR_0896 → GDP + H+ + V3Fuc-nLc6Cer  (cytosol)
   Genes: FUT4

91. (arm)
   GDP-L-fucose + nLc6Cer → pmet_HMR_0898  (cytosol)
   Genes: FUT1 or FUT2

92. (No1)
   0.039683 prot_P19526 + pmet_HMR_0898 → GDP + H+ + VI2Fuc-nLc6  (cytosol)
   Genes: FUT1

93. HMR_0901, EC 2.4.1.37
   UDP-galactose + VI2Fuc-nLc6 → G00083 + H+ + UDP  (cytosol)
   Genes: ABO

94. HMR_0902, EC 2.4.1.40
   UDP-N-acetyl-D-galactosamine + VI2Fuc-nLc6 → G00072 + H+ + UDP  (cytosol)
   Genes: ABO

95. HMR_0903, EC 2.4.1.-
   G00072 + UDP-galactose → G00073 + H+ + UDP  (cytosol)

96. (arm)
   G00073 + GDP-L-fucose → pmet_HMR_0904  (cytosol)
   Genes: FUT1 or FUT2

97. (No1)
   0.039683 prot_P19526 + pmet_HMR_0904 → G00074 + GDP + H+  (cytosol)
   Genes: FUT1

98. HMR_0905, EC 2.4.1.40
   G00074 + UDP-N-acetyl-D-galactosamine → H+ + type IIIAb + UDP  (cytosol)
   Genes: ABO

99. (No2)
   0.039683 prot_Q10981 + pmet_HMR_0904 → G00074 + GDP + H+  (cytosol)
   Genes: FUT2

100. (arm)
   GDP-L-fucose + VI2Fuc-nLc6 → pmet_HMR_0899  (cytosol)
   Genes: FUT5 or FUT6 or FUT3 or FUT9 or FUT4

101. (No1)
   3.4636e-05 prot_Q11128 + pmet_HMR_0899 → G00081 + GDP + H+  (cytosol)
   Genes: FUT5

102. (arm)
   G00081 + GDP-L-fucose → pmet_HMR_0900  (cytosol)
   Genes: FUT5 or FUT6 or FUT3 or FUT9 or FUT4

103. (No1)
   3.4636e-05 prot_Q11128 + pmet_HMR_0900 → G00082 + GDP + H+  (cytosol)
   Genes: FUT5

104. (No2)
   3.4636e-05 prot_P51993 + pmet_HMR_0900 → G00082 + GDP + H+  (cytosol)
   Genes: FUT6

105. (No3)
   3.4636e-05 prot_P21217 + pmet_HMR_0900 → G00082 + GDP + H+  (cytosol)
   Genes: FUT3

106. (No4)
   0.039683 prot_Q9Y231 + pmet_HMR_0900 → G00082 + GDP + H+  (cytosol)
   Genes: FUT9

107. (No5)
   0.039683 prot_P22083 + pmet_HMR_0900 → G00082 + GDP + H+  (cytosol)
   Genes: FUT4

108. (No2)
   3.4636e-05 prot_P51993 + pmet_HMR_0899 → G00081 + GDP + H+  (cytosol)
   Genes: FUT6

109. (No3)
   3.4636e-05 prot_P21217 + pmet_HMR_0899 → G00081 + GDP + H+  (cytosol)
   Genes: FUT3

110. (No4)
   0.039683 prot_Q9Y231 + pmet_HMR_0899 → G00081 + GDP + H+  (cytosol)
   Genes: FUT9

111. (No5)
   0.039683 prot_P22083 + pmet_HMR_0899 → G00081 + GDP + H+  (cytosol)
   Genes: FUT4

112. (No2)
   0.039683 prot_Q10981 + pmet_HMR_0898 → GDP + H+ + VI2Fuc-nLc6  (cytosol)
   Genes: FUT2

113. (arm)
   GDP-L-fucose + iso-nLc8Cer → pmet_HMR_0908  (cytosol)
   Genes: FUT1 or FUT2

114. (No1)
   0.039683 prot_P19526 + pmet_HMR_0908 → GDP + H+ + monofucosyllactoisooctaosylceramide  (cytosol)
   Genes: FUT1

115. (arm)
   GDP-L-fucose + monofucosyllactoisooctaosylceramide → pmet_HMR_0909  (cytosol)
   Genes: FUT1 or FUT2

116. (No1)
   0.039683 prot_P19526 + pmet_HMR_0909 → G00079 + GDP + H+  (cytosol)
   Genes: FUT1

117. (No2)
   0.039683 prot_Q10981 + pmet_HMR_0909 → G00079 + GDP + H+  (cytosol)
   Genes: FUT2

118. (No2)
   0.039683 prot_Q10981 + pmet_HMR_0908 → GDP + H+ + monofucosyllactoisooctaosylceramide  (cytosol)
   Genes: FUT2

119. (arm)
   GDP-L-fucose + nLc6Cer → pmet_HMR_0911  (cytosol)
   Genes: FUT5 or FUT6 or FUT3 or FUT9 or FUT4

120. (No1)
   3.4636e-05 prot_Q11128 + pmet_HMR_0911 → GDP + H+ + III3Fuc-nLc6Cer  (cytosol)
   Genes: FUT5

121. (No2)
   3.4636e-05 prot_P51993 + pmet_HMR_0911 → GDP + H+ + III3Fuc-nLc6Cer  (cytosol)
   Genes: FUT6

122. (No3)
   3.4636e-05 prot_P21217 + pmet_HMR_0911 → GDP + H+ + III3Fuc-nLc6Cer  (cytosol)
   Genes: FUT3

123. (No4)
   0.039683 prot_Q9Y231 + pmet_HMR_0911 → GDP + H+ + III3Fuc-nLc6Cer  (cytosol)
   Genes: FUT9

124. (No5)
   0.039683 prot_P22083 + pmet_HMR_0911 → GDP + H+ + III3Fuc-nLc6Cer  (cytosol)
   Genes: FUT4

125. (No2)
   3.4636e-05 prot_P51993 + pmet_HMR_0873 → GDP-L-fucose + type I B glycolipid  (cytosol)
   Genes: FUT6

126. (No3)
   3.4636e-05 prot_P21217 + pmet_HMR_0873 → GDP-L-fucose + type I B glycolipid  (cytosol)
   Genes: FUT3

127. (reversible) (No2)
   3.4636e-05 prot_P51993 + pmet_HMR_0873_REV → G00040 + GDP + H+  (cytosol)
   Genes: FUT6

128. (reversible) (No3)
   3.4636e-05 prot_P21217 + pmet_HMR_0873_REV → G00040 + GDP + H+  (cytosol)
   Genes: FUT3

129. (No2)
   0.039683 prot_Q10981 + pmet_HMR_0864 → GDP + H+ + IV2Fuc-Lc4Cer  (cytosol)
   Genes: FUT2

130. (No1)
   lc4Cer + UDP-galactose + 5.4616e-08 prot_Q8N5D6 → G00038 + H+ + UDP  (cytosol)
   Genes: GBGT1

131. (No2)
   5.4616e-08 prot_Q9Y5Z6 + pmet_HMR_0860 → H+ + lc4Cer + UDP  (cytosol)
   Genes: B3GALT1

132. (No3)
   5.4616e-08 prot_Q9Y2C3 + pmet_HMR_0860 → H+ + lc4Cer + UDP  (cytosol)
   Genes: B3GALT5

133. (arm)
   lc3Cer + UDP-galactose → pmet_HMR_0875  (cytosol)
   Genes: B4GALT1 or B4GALT2 or B4GALT4 or B4GALT3

134. (No1)
   5.4616e-08 prot_P15291 + pmet_HMR_0875 → H+ + paragloboside + UDP  (cytosol)
   Genes: B4GALT1

135. (No1)
   CMP-N-acetylneuraminate + paragloboside + 0.00047081 prot_Q9Y274 → CMP + H+ + sialyl-3-paragloboside  (cytosol)
   Genes: ST3GAL6

136. (No1)
   CMP-N-acetylneuraminate + sialyl-3-paragloboside + 0.00047081 prot_Q92185 → 3,8-LD1 + CMP + H+  (cytosol)
   Genes: ST8SIA1

137. (No1)
   paragloboside + UDP-galactose + 5.4616e-08 prot_Q8N5D6 → H+ + nLc5Cer(G00051) + UDP  (cytosol)
   Genes: GBGT1

138. (arm)
   paragloboside + UDP-N-acetylglucosamine → pmet_HMR_0889  (cytosol)
   Genes: B3GNT2 or B4GAT1 or B3GNT4 or B3GNT3

139. (No1)
   5.0875e-08 prot_Q9NY97 + pmet_HMR_0889 → H+ + nLc5Cer + UDP  (cytosol)
   Genes: B3GNT2

140. (arm)
   nLc5Cer + UDP-galactose → pmet_HMR_0890  (cytosol)
   Genes: B4GALT1 or B4GALT2 or B4GALT4 or B4GALT3

141. (No1)
   5.4616e-08 prot_P15291 + pmet_HMR_0890 → H+ + nLc6Cer + UDP  (cytosol)
   Genes: B4GALT1

142. (arm)
   nLc6Cer + UDP-N-acetylglucosamine → pmet_HMR_0891  (cytosol)
   Genes: B3GNT2 or B4GAT1 or B3GNT4 or B3GNT3

143. (No1)
   5.0875e-08 prot_Q9NY97 + pmet_HMR_0891 → H+ + nLc7Cer + UDP  (cytosol)
   Genes: B3GNT2

144. (No1)
   nLc7Cer + UDP-galactose + 5.4616e-08 prot_Q9Y2A9 → H+ + nLc8Cer + UDP  (cytosol)
   Genes: B3GNT3

145. (No2)
   5.0875e-08 prot_O43505 + pmet_HMR_0891 → H+ + nLc7Cer + UDP  (cytosol)
   Genes: B4GAT1

146. (No3)
   5.0875e-08 prot_Q9C0J1 + pmet_HMR_0891 → H+ + nLc7Cer + UDP  (cytosol)
   Genes: B3GNT4

147. (No4)
   5.0875e-08 prot_Q9Y2A9 + pmet_HMR_0891 → H+ + nLc7Cer + UDP  (cytosol)
   Genes: B3GNT3

148. (No1)
   nLc6Cer + UDP-N-acetylglucosamine + 5.0875e-08 prot_Q8N0V5 → G00077 + H+ + UDP  (cytosol)
   Genes: GCNT2

149. HMR 0907, EC 2.4.1.-
   G00077 + UDP-galactose → H+ + iso-nLc8Cer + UDP  (cytosol)

150. (No1)
   CMP-N-acetylneuraminate + nLc6Cer + 0.00047081 prot_Q9Y274 → CMP + H+ + VI3NeuAc-nLc6Cer  (cytosol)
   Genes: ST3GAL6

151. (No2)
   5.4616e-08 prot_O60909 + pmet_HMR_0890 → H+ + nLc6Cer + UDP  (cytosol)
   Genes: B4GALT2

152. (No3)
   7.716e-05 prot_O60513 + pmet_HMR_0890 → H+ + nLc6Cer + UDP  (cytosol)
   Genes: B4GALT4

153. (No4)
   5.4616e-08 prot_O60512 + pmet_HMR_0890 → H+ + nLc6Cer + UDP  (cytosol)
   Genes: B4GALT3

154. (No2)
   pmet_HMR_0889 + 5.0875e-08 prot_O43505 → H+ + nLc5Cer + UDP  (cytosol)
   Genes: B4GAT1

155. (No3)
   5.0875e-08 prot_Q9C0J1 + pmet_HMR_0889 → H+ + nLc5Cer + UDP  (cytosol)
   Genes: B3GNT4

156. (No4)
   5.0875e-08 prot_Q9Y2A9 + pmet_HMR_0889 → H+ + nLc5Cer + UDP  (cytosol)
   Genes: B3GNT3

157. (No2)
   5.4616e-08 prot_O60909 + pmet_HMR_0875 → H+ + paragloboside + UDP  (cytosol)
   Genes: B4GALT2

158. (No3)
   7.716e-05 prot_O60513 + pmet_HMR_0875 → H+ + paragloboside + UDP  (cytosol)
   Genes: B4GALT4

159. (No4)
   5.4616e-08 prot_O60512 + pmet_HMR_0875 → H+ + paragloboside + UDP  (cytosol)
   Genes: B4GALT3

160. UDP-Alpha-D-Galactose:Sphingosine 1-Beta-Galactosyltransferase, EC 2.4.1.23
   sphingosine + UDP-galactose → H+ + psychosine + UDP  (cytosol)

161. (reversible), EC 2.4.1.23
   H+ + psychosine + UDP → sphingosine + UDP-galactose  (cytosol)